A KEGG organism pathway
Organism: Akkermansia muciniphila (Prokaryotes > Bacteria > Verrucomicrobiota > Akkermansia)
The steps and any description are KEGG's general ones. This genome's genes are matched to them by orthology.

## Reaction sequence 1
(1) GDP-mannose => GDP-4-dehydro-6-deoxy-D-mannose. GDP-mannose <=> GDP-4-dehydro-6-deoxy-D-mannose + H2O (R00888, EC 4.2.1.47). Catalysed by GDPmannose 4,6-dehydratase: Amuc_1249.
(2) GDP-4-dehydro-6-deoxy-D-mannose => GDP-L-fucose. GDP-L-fucose + NADP+ <=> GDP-4-dehydro-6-deoxy-D-mannose + NADPH + H+ (R05692, EC 1.1.1.271). Catalysed by GDP-L-fucose synthase: Amuc_1248.

## Reaction sequence 2 (genes listed for only part of it)
(1) D-Fructose 6-phosphate <=> D-Mannose 6-phosphate. D-Mannose 6-phosphate <=> D-Fructose 6-phosphate (R00772, EC 5.3.1.8). Catalysed by mannose-6-phosphate isomerase: Amuc_1245.
(2) D-Mannose 6-phosphate <=> D-Mannose 1-phosphate. Reaction R01818. No gene is listed for this step.
(3) D-Mannose 1-phosphate => GDP-mannose. GTP + D-Mannose 1-phosphate <=> Diphosphate + GDP-mannose (R00885, EC 2.7.7.13). Catalysed by mannose-1-phosphate guanylyltransferase: Amuc_1919; mannose-1-phosphate guanylyltransferase: Amuc_1192.

## Further reactions
- D-Fructose => D-Fructose 6-phosphate. ATP + D-Fructose <=> ADP + D-Fructose 6-phosphate (R00760, EC 2.7.1.4). Catalysed by fructokinase: Amuc_0075.
- D-Fructose 6-phosphate => D-Fructose 1,6-bisphosphate. ATP + D-Fructose 6-phosphate <=> ADP + D-Fructose 1,6-bisphosphate (R00756, EC 2.7.1.11). Catalysed by 6-phosphofructokinase 1: Amuc_0210; ATP-dependent phosphofructokinase / diphosphate-dependent phosphofructokinase: Amuc_1481, Amuc_1671.
- D-Fructose 6-phosphate <=> D-Fructose 1,6-bisphosphate. Diphosphate + D-Fructose 6-phosphate <=> Orthophosphate + D-Fructose 1,6-bisphosphate (R00764, EC 2.7.1.90). Catalysed by ATP-dependent phosphofructokinase / diphosphate-dependent phosphofructokinase: Amuc_1481, Amuc_1671.
- D-Fructose 1,6-bisphosphate <=> D-Glyceraldehyde 3-phosphate. D-Fructose 1,6-bisphosphate <=> Glycerone phosphate + D-Glyceraldehyde 3-phosphate (R01068, EC 4.1.2.13). Catalysed by fructose-bisphosphate aldolase, class II: Amuc_0721.
- D-Glyceraldehyde 3-phosphate <=> Glycerone phosphate (R01015, EC 5.3.1.1). Catalysed by triosephosphate isomerase (TIM): Amuc_0562.
- D-Fructose 1-phosphate <=> Glycerone phosphate + D-Glyceraldehyde (R02568, EC 4.1.2.13). Catalysed by fructose-bisphosphate aldolase, class II: Amuc_0721.
- D-Sorbitol <=> D-Fructose. D-Sorbitol + NAD+ <=> D-Fructose + NADH + H+ (R00875, EC 1.1.1.14). Catalysed by L-iditol 2-dehydrogenase: Amuc_2116.
- L-Fucose <=> L-Fuculose (R03163, EC 5.3.1.25, 5.3.1.3). Catalysed by L-fucose/D-arabinose isomerase: Amuc_1832.
- L-Fuculose => L-Fuculose 1-phosphate. ATP + L-Fuculose <=> ADP + L-Fuculose 1-phosphate (R03241, EC 2.7.1.51). Catalysed by L-fuculokinase: Amuc_1830.
- L-Fuculose 1-phosphate => (S)-Lactaldehyde + Glycerone phosphate. L-Fuculose 1-phosphate <=> Glycerone phosphate + (S)-Lactaldehyde (R02262, EC 4.1.2.17). Catalysed by L-fuculose-phosphate aldolase: Amuc_1829.
- alpha-L-Fucopyranose <=> beta-L-Fucopyranose (R10764, EC 5.1.3.29). Catalysed by L-fucose mutarotase: Amuc_2101.

The pathway described above: Fructose and mannose metabolism - Akkermansia muciniphila
KEGG pathway amu00051
Class: Metabolism > Carbohydrate metabolism

## Modules complete in this genome
- GDP-L-Fuc biosynthesis, GDP-Man => GDP-L-Fuc (M01016)
